Pyrimidine metabolism - Vigna unguiculata (cowpea)
KEGG pathway vun00240
Organism: Vigna unguiculata (cowpea) (Eukaryotes > Plants > Eudicots > Pea family)
Genes are placed on KEGG's reference pathway by orthology. The organism may not use every step.
Class: Metabolism > Nucleotide metabolism

Pyrimidine degradation, uracil => beta-alanine, thymine => 3-aminoisobutanoate (module M00046, complete in this genome):
Step 1: Uracil <=> 5,6-Dihydrouracil. 5,6-Dihydrouracil + NADP+ <=> Uracil + NADPH + H+ (R00978, EC 1.3.1.2). Catalysed by dihydropyrimidine dehydrogenase (NADP+): PYD1 (114182264).
Step 2: 5,6-Dihydrouracil <=> 3-Ureidopropionate. 5,6-Dihydrouracil + H2O <=> 3-Ureidopropionate (R02269, EC 3.5.2.2). Catalysed by dihydropyrimidinase: 114188070, PYD2 (114195499).
Step 3: 3-Ureidopropionate => beta-Alanine. 3-Ureidopropionate + H2O <=> beta-Alanine + CO2 + Ammonia (R00905, EC 3.5.1.6). Catalysed by beta-ureidopropionase: BETA-UP (114179492).
Step 4: New starting compound: Thymine <=> (R)-5,6-Dihydrothymine. (R)-5,6-Dihydrothymine + NADP+ <=> Thymine + NADPH + H+ (R01415, EC 1.3.1.2). Catalysed by dihydropyrimidine dehydrogenase (NADP+): PYD1.
Step 5: (R)-5,6-Dihydrothymine <=> (R)-3-Ureidoisobutyrate. (R)-5,6-Dihydrothymine + H2O <=> (R)-3-Ureidoisobutyrate (R03055, EC 3.5.2.2). Catalysed by dihydropyrimidinase: 114188070, PYD2.
Step 6: (R)-3-Ureidoisobutyrate => (R)-3-Amino-2-methylpropanoate. (R)-3-Ureidoisobutyrate + H2O <=> (R)-3-Amino-2-methylpropanoate + CO2 + Ammonia (R04666, EC 3.5.1.6). Catalysed by beta-ureidopropionase: BETA-UP.

Pyrimidine deoxyribonucleotide biosynthesis, UDP => dTTP (module M00938, complete in this genome):
Step 1: UDP => dUDP. dUDP + Thioredoxin disulfide + H2O <=> Thioredoxin + UDP (R02018, EC 1.17.4.1). Catalysed by ribonucleoside-diphosphate reductase subunit M1: 114179589, 114196175; ribonucleoside-diphosphate reductase subunit M2: TSO2 (114178635), 114180721.
Step 2: dUDP <=> dUTP. ATP + dUDP <=> ADP + dUTP (R02331, EC 2.7.4.6). Catalysed by nucleoside-diphosphate kinase: NDPK1 (114167259), NDPK2 (114174995), 114177665.
Step 3: dUTP => dUMP. dUTP + H2O <=> dUMP + Diphosphate (R02100, EC 3.6.1.23). Catalysed by dUTP diphosphatase: DUT1 (114193809).
Step 4: dUMP => dTMP. dUMP + 5,10-Methylenetetrahydrofolate <=> Dihydrofolate + dTMP (R02101, EC 2.1.1.45). Catalysed by dihydrofolate reductase / thymidylate synthase: 114163394, 114168580.
Step 5: dTMP => dTDP. ATP + dTMP <=> ADP + dTDP (R02094, EC 2.7.4.9). Catalysed by dTMP kinase: ZEU1 (114183387).
Step 6: dTDP <=> dTTP. ATP + dTDP <=> ADP + dTTP (R02093, EC 2.7.4.6). Catalysed by nucleoside-diphosphate kinase: NDPK1, NDPK2, 114177665.

Pyrimidine ribonucleotide biosynthesis, UMP => UDP/UTP,CDP/CTP (module M00052, complete in this genome):
Step 1: UMP <=> UDP. ATP + UMP <=> ADP + UDP (R00158, EC 2.7.4.14, 2.7.4.22). Catalysed by uridylate kinase: 114176171; UMP-CMP kinase: 114167530, 114168495.
Step 2: UDP <=> UTP. ATP + UDP <=> ADP + UTP (R00156, EC 2.7.4.6). Catalysed by nucleoside-diphosphate kinase: NDPK1, NDPK2, 114177665.
Step 3: UTP => CTP. ATP + UTP + Ammonia <=> ADP + Orthophosphate + CTP (R00571, EC 6.3.4.2). Catalysed by CTP synthase: 114170627, 114175002, 114191081, 114192558. Alternatively: ATP + UTP + L-Glutamine + H2O <=> ADP + Orthophosphate + CTP + L-Glutamate (R00573, EC 6.3.4.2). Catalysed by CTP synthase: 114170627, 114175002, 114191081, 114192558.
Step 4: CTP <=> CDP. ATP + CDP <=> ADP + CTP (R00570, EC 2.7.4.6). Catalysed by nucleoside-diphosphate kinase: NDPK1, NDPK2, 114177665.

Deoxyribonucleotide biosynthesis, ADP/GDP/CDP/UDP => dATP/dGTP/dCTP/dUTP (module M00053, complete in this genome):
Step 1: ADP => dADP. dADP + Thioredoxin disulfide + H2O <=> Thioredoxin + ADP (R02017, EC 1.17.4.1). Catalysed by ribonucleoside-diphosphate reductase subunit M1: 114179589, 114196175; ribonucleoside-diphosphate reductase subunit M2: TSO2, 114180721.
Step 2: dADP => dATP. ATP + dADP <=> ADP + dATP (R01137, EC 2.7.4.6). Catalysed by nucleoside-diphosphate kinase: NDPK1, NDPK2, 114177665.
Step 3: New starting compound: GDP => dGDP. dGDP + Thioredoxin disulfide + H2O <=> GDP + Thioredoxin (R02019, EC 1.17.4.1). Catalysed by ribonucleoside-diphosphate reductase subunit M1: 114179589, 114196175; ribonucleoside-diphosphate reductase subunit M2: TSO2, 114180721.
Step 4: dGDP => dGTP. ATP + dGDP <=> ADP + dGTP (R01857, EC 2.7.4.6). Catalysed by nucleoside-diphosphate kinase: NDPK1, NDPK2, 114177665.
Step 5: New starting compound: CDP => dCDP. dCDP + Thioredoxin disulfide + H2O <=> Thioredoxin + CDP (R02024, EC 1.17.4.1). Catalysed by ribonucleoside-diphosphate reductase subunit M1: 114179589, 114196175; ribonucleoside-diphosphate reductase subunit M2: TSO2, 114180721.
Step 6: dCDP <=> dCTP. ATP + dCDP <=> ADP + dCTP (R02326, EC 2.7.4.6). Catalysed by nucleoside-diphosphate kinase: NDPK1, NDPK2, 114177665.
Step 7: New starting compound: UDP => dUDP. Reaction R02018 (114179589, 114196175, TSO2, 114180721), as in step 1 of module M00938.
Step 8: dUDP <=> dUTP. Reaction R02331 (NDPK1, NDPK2, 114177665), as in step 2 of module M00938.

Further reactions:
* L-Glutamine => Carbamoyl phosphate. 2 ATP + L-Glutamine + HCO3- + H2O <=> 2 ADP + Orthophosphate + L-Glutamate + Carbamoyl phosphate (R00575, EC 6.3.5.5). Catalysed by carbamoyl-phosphate synthase large subunit: CARB (114183397); carbamoyl-phosphate synthase small subunit: 114178352, 114188512, 114191400, 114195887.
* Carbamoyl phosphate => N-Carbamoyl-L-aspartate. Carbamoyl phosphate + L-Aspartate <=> Orthophosphate + N-Carbamoyl-L-aspartate (R01397, EC 2.1.3.2). Catalysed by aspartate carbamoyltransferase catalytic subunit: PYRB (114193754).
* N-Carbamoyl-L-aspartate <=> (S)-Dihydroorotate. (S)-Dihydroorotate + H2O <=> N-Carbamoyl-L-aspartate (R01993, EC 3.5.2.3). Catalysed by dihydroorotase: PYR4 (114170373).
* (S)-Dihydroorotate <=> Orotate. (S)-Dihydroorotate + Quinone <=> Orotate + Hydroquinone (R01868, EC 1.3.5.2). Catalysed by dihydroorotate dehydrogenase: PYRD (114189537).
* Orotate + 5-Phospho-alpha-D-ribose 1-diphosphate <=> Orotidine 5'-phosphate. Orotidine 5'-phosphate + Diphosphate <=> Orotate + 5-Phospho-alpha-D-ribose 1-diphosphate (R01870, EC 2.4.2.10). Catalysed by uridine monophosphate synthetase: 114168761, 114192832.
* Orotidine 5'-phosphate => UMP. Orotidine 5'-phosphate <=> UMP + CO2 (R00965, EC 4.1.1.23). Catalysed by uridine monophosphate synthetase: 114168761, 114192832.
* Uracil => UMP. UMP + Diphosphate <=> Uracil + 5-Phospho-alpha-D-ribose 1-diphosphate (R00966, EC 2.4.2.9). Catalysed by uracil phosphoribosyltransferase: 114167135.
* UMP => Uridine. UMP + H2O <=> Uridine + Orthophosphate (R00963, EC 3.1.3.5). Catalysed by 5'/3'-nucleotidase: 114164244, 114166116, 114168071, 114183311.
* Uridine => UMP. ATP + Uridine <=> ADP + UMP (R00964, EC 2.7.1.48). Catalysed by uridine kinase: 114173958, 114177152, 114177332, 114182639, UKL4 (114187251), 114192607, 114193126.
* Uracil <=> Pseudouridine 5'-phosphate. Uracil + D-Ribose 5-phosphate <=> Pseudouridine 5'-phosphate + H2O (R01055, EC 4.2.1.70). Catalysed by pseudouridylate synthase: 114183427.
* Uridine => UMP. UTP + Uridine <=> UDP + UMP (R00967). Catalysed by uridine kinase: 114173958, 114177152, 114177332, 114182639, UKL4, 114192607, 114193126.
* Uridine => UMP. GTP + Uridine <=> GDP + UMP (R00968, EC 2.7.1.48). Catalysed by uridine kinase: 114173958, 114177152, 114177332, 114182639, UKL4, 114192607, 114193126.
* Uridine => UMP. ITP + Uridine <=> IDP + UMP (R00970). Catalysed by uridine kinase: 114173958, 114177152, 114177332, 114182639, UKL4, 114192607, 114193126.
* Uridine => Uracil. Uridine + H2O <=> Uracil + D-Ribose (R01080, EC 3.2.2.3). Catalysed by uridine nucleosidase: URH2 (114174665), URH1 (114186451).
* Uridine => UMP. dGTP + Uridine <=> dGDP + UMP (R01880). Catalysed by uridine kinase: 114173958, 114177152, 114177332, 114182639, UKL4, 114192607, 114193126.
* Uridine => UMP. dTTP + Uridine <=> dTDP + UMP (R02097). Catalysed by uridine kinase: 114173958, 114177152, 114177332, 114182639, UKL4, 114192607, 114193126.
* Uridine => UMP. dCTP + Uridine <=> dCDP + UMP (R02327). Catalysed by uridine kinase: 114173958, 114177152, 114177332, 114182639, UKL4, 114192607, 114193126.
* Uridine => UMP. dUTP + Uridine <=> dUDP + UMP (R02332). Catalysed by uridine kinase: 114173958, 114177152, 114177332, 114182639, UKL4, 114192607, 114193126.
* UDP => UMP. UDP + H2O <=> UMP + Orthophosphate (R00155, EC 3.6.1.5). Catalysed by apyrase: 114173369, 114188020; apyrase: 114173451, 114182279, 114190025.
* dUMP => dUDP. ATP + dUMP <=> ADP + dUDP (R02098, EC 2.7.4.9). Catalysed by dTMP kinase: ZEU1.
* dUMP => Deoxyuridine. dUMP + H2O <=> Deoxyuridine + Orthophosphate (R02102, EC 3.1.3.5, 3.1.3.89). Catalysed by 5'/3'-nucleotidase: 114164244, 114166116, 114168071, 114183311; 5'-deoxynucleotidase: 114168288, 114175837.
* Deoxyuridine => dUMP. ATP + Deoxyuridine <=> ADP + dUMP (R02099, EC 2.7.1.21). Catalysed by thymidine kinase: 114187336, 114188836.
* dTMP => Thymidine. dTMP + H2O <=> Thymidine + Orthophosphate (R01569, EC 3.1.3.5, 3.1.3.89). Catalysed by 5'/3'-nucleotidase: 114164244, 114166116, 114168071, 114183311; 5'-deoxynucleotidase: 114168288, 114175837.
* Thymidine => dTMP. ATP + Thymidine <=> ADP + dTMP (R01567, EC 2.7.1.21). Catalysed by thymidine kinase: 114187336, 114188836.
* dTDP => dTMP. dTDP + H2O <=> dTMP + Orthophosphate (R02092, EC 3.6.1.5). Catalysed by apyrase: 114173369, 114188020; apyrase: 114173451, 114182279, 114190025.
* dTTP => dTDP. dTTP + H2O <=> dTDP + Orthophosphate (R02095, EC 3.6.1.5). Catalysed by apyrase: 114173369, 114188020; apyrase: 114173451, 114182279, 114190025.
* dTTP => dTMP. dTTP + H2O <=> dTMP + Diphosphate (R11323, EC 3.6.1.9). Catalysed by ectonucleotide pyrophosphatase/phosphodiesterase family member 1/3: 114178896, 114180306.
* UTP => UDP. UTP + H2O <=> UDP + Orthophosphate (R00159, EC 3.6.1.5). Catalysed by apyrase: 114173369, 114188020; apyrase: 114173451, 114182279, 114190025.
* UTP => UMP. UTP + H2O <=> UMP + Diphosphate (R00662, EC 3.6.1.9). Catalysed by ectonucleotide pyrophosphatase/phosphodiesterase family member 1/3: 114178896, 114180306.
* CTP => CMP. CTP + H2O <=> CMP + Diphosphate (R00515, EC 3.6.1.9). Catalysed by ectonucleotide pyrophosphatase/phosphodiesterase family member 1/3: 114178896, 114180306.
* Cytidine => CMP. ATP + Cytidine <=> ADP + CMP (R00513, EC 2.7.1.48). Catalysed by uridine kinase: 114173958, 114177152, 114177332, 114182639, UKL4, 114192607, 114193126.
* CMP => Cytidine. CMP + H2O <=> Cytidine + Orthophosphate (R00511, EC 3.1.3.5, 3.1.3.91). Catalysed by 5'/3'-nucleotidase: 114164244, 114166116, 114168071, 114183311; 7-methylguanosine nucleotidase: 114190327.
* Cytidine => CMP. UTP + Cytidine <=> UDP + CMP (R00516). Catalysed by uridine kinase: 114173958, 114177152, 114177332, 114182639, UKL4, 114192607, 114193126.
* CMP <=> CDP. ATP + CMP <=> ADP + CDP (R00512, EC 2.7.4.14). Catalysed by UMP-CMP kinase: 114167530, 114168495.
* CDP => CMP. CDP + H2O <=> CMP + Orthophosphate (R00514, EC 3.6.1.5). Catalysed by apyrase: 114173369, 114188020; apyrase: 114173451, 114182279, 114190025.
* dCTP => dCMP. dCTP + H2O <=> dCMP + Diphosphate (R01668, EC 3.6.1.12). Catalysed by dCTP diphosphatase: 114166575, 114177013, 114183163.
* dCMP => dUMP. dCMP + H2O <=> dUMP + Ammonia (R01663, EC 3.5.4.12). Catalysed by dCMP deaminase: 114177295.
* dCMP => Deoxycytidine. dCMP + H2O <=> Deoxycytidine + Orthophosphate (R01664, EC 3.1.3.5, 3.1.3.89). Catalysed by 5'/3'-nucleotidase: 114164244, 114166116, 114168071, 114183311; 5'-deoxynucleotidase: 114168288, 114175837.
* dCMP <=> dCDP. ATP + dCMP <=> ADP + dCDP (R01665, EC 2.7.4.14). Catalysed by UMP-CMP kinase: 114167530, 114168495.
* 2'-Deoxy-5-hydroxymethylcytidine-5'-diphosphate => 2'-Deoxy-5-hydroxymethylcytidine-5'-triphosphate. 2'-Deoxy-5-hydroxymethylcytidine-5'-diphosphate + ATP <=> 2'-Deoxy-5-hydroxymethylcytidine-5'-triphosphate + ADP (R00139, EC 2.7.4.6). Catalysed by nucleoside-diphosphate kinase: NDPK1, NDPK2, 114177665.
* Deoxycytidine => Deoxyuridine. Deoxycytidine + H2O <=> Deoxyuridine + Ammonia (R02485, EC 3.5.4.5). Catalysed by cytidine deaminase: 114176338, 114182652.
* Cytidine => CMP. GTP + Cytidine <=> GDP + CMP (R00517, EC 2.7.1.48). Catalysed by uridine kinase: 114173958, 114177152, 114177332, 114182639, UKL4, 114192607, 114193126.
* Cytidine => CMP. dATP + Cytidine <=> dADP + CMP (R01548). Catalysed by uridine kinase: 114173958, 114177152, 114177332, 114182639, UKL4, 114192607, 114193126.
* Cytidine => Uridine. Cytidine + H2O <=> Uridine + Ammonia (R01878, EC 3.5.4.5). Catalysed by cytidine deaminase: 114176338, 114182652.
* Cytidine => CMP. dGTP + Cytidine <=> dGDP + CMP (R02091). Catalysed by uridine kinase: 114173958, 114177152, 114177332, 114182639, UKL4, 114192607, 114193126.
* Cytidine => CMP. dCTP + Cytidine <=> dCDP + CMP (R02371). Catalysed by uridine kinase: 114173958, 114177152, 114177332, 114182639, UKL4, 114192607, 114193126.
* Cytidine => CMP. dUTP + Cytidine <=> dUDP + CMP (R02372). Catalysed by uridine kinase: 114173958, 114177152, 114177332, 114182639, UKL4, 114192607, 114193126.
* CTP => CDP. CTP + H2O <=> CDP + Orthophosphate (R00569, EC 3.6.1.5). Catalysed by apyrase: 114173369, 114188020; apyrase: 114173451, 114182279, 114190025.
* P1,P4-Bis(5'-uridyl) tetraphosphate => UTP. P1,P4-Bis(5'-uridyl) tetraphosphate + H2O <=> UTP + UMP (R00969, EC 3.6.1.17). Catalysed by bis(5'-nucleosidyl)-tetraphosphatase: NUDX25 (114169069).
* 3'-UMP => Uridine. 3'-UMP + H2O <=> Uridine + Orthophosphate (R01877, EC 3.1.3.6). Catalysed by 5'/3'-nucleotidase: 114164244, 114166116, 114168071, 114183311.
* 3'-CMP => Cytidine. 3'-CMP + H2O <=> Cytidine + Orthophosphate (R02370, EC 3.1.3.6). Catalysed by 5'/3'-nucleotidase: 114164244, 114166116, 114168071, 114183311.

Other genes on the map:
* RNR2A (114175832): ribonucleoside-diphosphate reductase small chain

Modules complete in this genome:
* Pyrimidine degradation, uracil => beta-alanine, thymine => 3-aminoisobutanoate (M00046)
* Pyrimidine ribonucleotide biosynthesis, UMP => UDP/UTP,CDP/CTP (M00052)
* Deoxyribonucleotide biosynthesis, ADP/GDP/CDP/UDP => dATP/dGTP/dCTP/dUTP (M00053)
* Pyrimidine deoxyribonucleotide biosynthesis, UDP => dTTP (M00938)
